Lysine biosynthesis in Aeromicrobium sp. Leaf245
Subsystem of Aeromicrobium_sp__Leaf245_SEED_model (roschlec/phdproject), a genome-scale metabolic model of Aeromicrobium sp. Leaf245. It holds 9 reactions and 8 genes.
The model file names no subsystems; reactions are grouped by the subsystem or pathway that their identifiers have in BiGG, VMH, KEGG or MetaCyc, so a group may be only a fragment of its pathway.

1. rxn03012 (rxn03012_c0), EC 3.5.99.-
   L-2-Amino-6-oxopimelate -> H2O + H+ + tetrahydrodipicolinate  (cytosol_0)
   Genes: unknown gene

2. Acetyl-CoA:L-2,3,4,5-tetrahydrodipicolinate N2-acetyltransferase (rxn03030_c0), EC 2.3.1.89
   H2O + Acetyl-CoA + tetrahydrodipicolinate <-> CoA + L-2-Acetamido-6-oxopimelate  (cytosol_0)
   Genes: fig|1736306.4.peg.181

3. N Succinyl L 2 6 diaminoheptanedioate 2 oxoglutarate amino transferase (rxn03087_c0), EC 2.6.1.17
   2-Oxoglutarate + N-Succinyl-L-2,6-diaminopimelate <-> L-Glutamate + N-Succinyl-L-2-amino-6-oxopimelate  (cytosol_0)
   Genes: fig|1736306.4.peg.824

4. Succinyl CoA 2 3 4 5 tetrahydropyridine 2 6 dicarboxylate N succinyltransferase (rxn03031_c0), EC 2.3.1.117
   CoA + N-Succinyl-L-2-amino-6-oxopimelate -> H2O + Succinyl-CoA + tetrahydrodipicolinate  (cytosol_0)
   Genes: fig|1736306.4.peg.241 or fig|1736306.4.peg.241

5. N-Succinyl-LL-2,6-diaminoheptanedioate amidohydrolase (rxn01973_c0), EC 3.5.1.18
   H2O + N-Succinyl-L-2,6-diaminopimelate <-> Succinate + LL-2,6-Diaminopimelate  (cytosol_0)
   Genes: fig|1736306.4.peg.233

6. LL-2,6-Diaminoheptanedioate 2-epimerase (rxn01974_c0), EC 5.1.1.7
   LL-2,6-Diaminopimelate <-> meso-2,6-Diaminopimelate  (cytosol_0)
   Genes: fig|1736306.4.peg.1677

7. UDP N acetylmuramoyl L alanyl D glutamate L meso 2 6 diaminoheptanedioate gamma ligase ADP forming (rxn02011_c0), EC 6.3.2.13
   ATP + meso-2,6-Diaminopimelate + UDP-N-acetylmuramoyl-L-alanyl-D-glutamate -> ADP + Phosphate + H+ + UDP-N-acetylmuramoyl-L-alanyl-D-gamma-glutamyl-meso-2-6-diaminopimelate  (cytosol_0)
   Genes: fig|1736306.4.peg.2301

8. UDP N acetylmuramoyl L alanyl D glutamyl meso 2 6 diaminoheptanedioate D alanyl D alanine ligaseADP forming (rxn03164_c0), EC 6.3.2.10, 6.3.2.15
   ATP + Ala-Ala + UDP-N-acetylmuramoyl-L-alanyl-D-gamma-glutamyl-meso-2-6-diaminopimelate -> ADP + Phosphate + H+ + UDP-N-acetylmuramoyl-L-alanyl-D-glutamyl-6-carboxy-L-lysyl-D-alanyl- D-alanine  (cytosol_0)
   Genes: fig|1736306.4.peg.2302

9. meso 2 6 diaminoheptanedioate carboxy lyase L lysine forming (rxn00313_c0), EC 4.1.1.20
   H+ + meso-2,6-Diaminopimelate <-> CO2 + L-Lysine  (cytosol_0)
   Genes: fig|1736306.4.peg.1417

Genes: fig|1736306.4.peg.181, fig|1736306.4.peg.1677, fig|1736306.4.peg.2301, fig|1736306.4.peg.1417, fig|1736306.4.peg.824, fig|1736306.4.peg.2302, fig|1736306.4.peg.241, fig|1736306.4.peg.233